Organism: Psychrobacter aquaticus CMS 56. Proteins placed by automatic annotation (unreviewed entries).

Sub-pathway: lipid IV(A) from (3R)-3-hydroxytetradecanoyl-[acyl-carrier-protein] and UDP-N-acetyl-alpha-D-glucosamine
Step 1 of 6: acyl-[acyl-carrier-protein]--UDP-N-acetylglucosamine O-acyltransferase (EC 2.3.1.129). Genes: lpxA (M917_2418, U4T2B8)
  a (3R)-hydroxyacyl-[ACP] + UDP-N-acetyl-alpha-D-glucosamine = a UDP-3-O-[(3R)-3-hydroxyacyl]-N-acetyl-alpha-D-glucosamine + holo-[ACP] [RHEA:67812]
Step 2 of 6: UDP-3-O-acyl-N-acetylglucosamine deacetylase (EC 3.5.1.108). Genes: lpxC (M917_0447, U4T5Z8)
  a UDP-3-O-[(3R)-3-hydroxyacyl]-N-acetyl-alpha-D-glucosamine + H2O = a UDP-3-O-[(3R)-3-hydroxyacyl]-alpha-D-glucosamine + acetate [RHEA:67816]
Step 4 of 6: UDP-2,3-diacylglucosamine diphosphatase (EC 3.6.1.54). Genes: lpxH (M917_0983, U4T5W4)
  UDP-2-N,3-O-bis[(3R)-3-hydroxytetradecanoyl]-alpha-D-glucosamine + H2O = 2-N,3-O-bis[(3R)-3-hydroxytetradecanoyl]-alpha-D-glucosaminyl 1-phosphate + UMP + 2 H(+) [RHEA:25213]
Step 6 of 6: tetraacyldisaccharide 4'-kinase (EC 2.7.1.130). Genes: lpxK (M917_2162, U4T3V3)
  a lipid A disaccharide + ATP = a lipid IVA + ADP + H(+) [RHEA:67840]

Pathway: lipid IV(A) biosynthesis (glycolipid biosynthesis) in Psychrobacter aquaticus CMS 56.
